TCA cycle in Streptomyces fulvoviolaceus NRRL B 2870
Subsystem of EMBL GEMs Streptomyces fulvoviolaceus NRRL B 2870, a genome-scale metabolic model of Streptomyces fulvoviolaceus NRRL B 2870. It holds 4 reactions and 6 genes.
The model file names no subsystems; reactions are grouped by the subsystem or pathway that their identifiers have in BiGG, VMH, KEGG or MetaCyc, so a group may be only a fragment of its pathway.

- 2-Oxoglutarate + Coenzyme A + H+ + Oxidized ferredoxin -> CO2 + Succinyl-CoA + Reduced ferredoxin in the cytosol. 2-oxoglutarate synthase (rev) (EC 1.2.7.3), no gene assigned.
- ATP + Bicarbonate + Pyruvate -> ADP + H+ + Oxaloacetate + Phosphate in the cytosol. Pyruvate carboxylase (EC 6.4.1.1), encoded by WP_030604496.1 or WP_030605568.1.
- Nicotinamide adenine dinucleotide + Dihydrolipoamide -> H+ + Nicotinamide adenine dinucleotide - reduced + Lipoamide in the cytosol. Pyruvate dehydrogenase (dihydrolipoamide dehydrogenase) reversible (EC 1.8.1.4), encoded by WP_030596749.1 or WP_030617979.1 or (WP_030597263.1 and WP_030619493.1).
- 2-Oxoglutarate + H+ + Lipoamide <-> CO2 + S Succinyldihydrolipoamide in the cytosol. Oxoglutarate dehydrogenase (lipoamide) (EC 1.2.4.2), no gene assigned.